Organism: Sedimenticola thiotaurini. Proteins placed by automatic annotation (unreviewed entries).

Sub-pathway: (S)-malate from isocitrate
Step 2 of 2: malate synthase (EC 2.3.3.9). Genes: glcB (AAY24_00990, A0A0F7JU51)
  glyoxylate + acetyl-CoA + H2O = (S)-malate + CoA + H(+) [RHEA:18181]

Pathway: glyoxylate cycle (carbohydrate metabolism) in Sedimenticola thiotaurini.
